Glycerophospholipid metabolism in Fictibacillus solisalsi

Class: Membrane lipid metabolism. Proteins placed by automatic annotation (unreviewed entries).

Member: glycerol-3-phosphate dehydrogenase [NAD(P)(+)] (EC 1.1.1.94); glycerol-3-phosphate dehydrogenase (NAD(+)) (EC 1.1.1.8). Genes: gpsA (SAMN04488137_1882, A0A1G9W0L3)
  sn-glycerol 3-phosphate + NAD(+) = dihydroxyacetone phosphate + NADH + H(+) [RHEA:11092]
  sn-glycerol 3-phosphate + NADP(+) = dihydroxyacetone phosphate + NADPH + H(+) [RHEA:11096]
Member: heptaprenylglyceryl phosphate synthase (EC 2.5.1.n9). Genes: pcrB (SAMN04488137_3695, A0A1G9ZRK6)
  sn-glycerol 1-phosphate + all-trans-heptaprenyl diphosphate = 3-heptaprenyl-sn-glycero-1-phosphate + diphosphate [RHEA:33495]
